Cofactor and Prosthetic Group Biosynthesis in Saccharolobus islandicus L.S.2.15
Subsystem of KBase model GCF_000022385.1, a genome-scale metabolic model of Saccharolobus islandicus L.S.2.15. It holds 5 reactions and 2 genes.
The model file names no subsystems; reactions are grouped by the subsystem or pathway that their identifiers have in BiGG, VMH, KEGG or MetaCyc, so a group may be only a fragment of its pathway.

1. thiazole phosphate synthesis (rxn09310_c0)
   ATP + L-Tyrosine + L-Cysteine + 1-deoxy-D-xylulose5-phosphate => H2O + CO2 + PPi + AMP + L-Alanine + 2 H+ + 4-Methyl-5--2-phosphoethyl-thiazole + 4-Hydroxy-benzylalcohol  (cytosol)
   Genes: LS215_RS00155

2. Cobalt-precorrin-2 C(20)-methyltransferase (rxn04046_c0), EC 2.1.1.151
   S-Adenosyl-L-methionine + 2 H+ + Cobalt-precorrin 2 <=> S-Adenosyl-homocysteine + Cobalt-precorrin 3  (cytosol)
   Genes: LS215_RS00535

3. 4-amino-2-methyl-5-phosphomethylpyrimidine synthetase (rxn08131_c0)
   H2O + NAD + AIR => NADH + 2 Formate + 4 H+ + 4-Amino-5-phosphomethyl-2-methylpyrimidine  (cytosol)

4. protoporphyrinogen oxidase (anaerobic) (rxn09180_c0), EC 1.3.3.4
   3 Fumarate + ProtoporphyrinogenIX => 3 Succinate + Protoporphyrin  (cytosol)

5. S-adenosylmethione:2-demethylmenaquinone methyltransferase (rxn10094_c0)
   S-Adenosyl-L-methionine + 2-Demethylmenaquinone 8 => S-Adenosyl-homocysteine + H+ + Menaquinone 8  (cytosol)

Genes: LS215_RS00155, LS215_RS00535